A KEGG organism pathway
Organism: Diprion similis (Eukaryotes > Animals > Insects > Hymenoptera)
The steps and any description are KEGG's general ones. This genome's genes are matched to them by orthology.

Reaction sequence 1
1. Propanoyl-CoA <=> Propenoyl-CoA. Electron-transferring flavoprotein + Propanoyl-CoA <=> Reduced electron-transferring flavoprotein + Propenoyl-CoA (R04432, EC 1.3.8.1). Catalysed by butyryl-CoA dehydrogenase: Arc42 (124406639). Alternatively: Propanoyl-CoA + Oxygen <=> Propenoyl-CoA + Hydrogen peroxide (R12356, EC 1.3.3.6). Catalysed by acyl-CoA oxidase: ACOX1 (124409090), Acox3 (124410552).
2. Propenoyl-CoA <=> 3-Hydroxypropionyl-CoA. 3-Hydroxypropionyl-CoA <=> Propenoyl-CoA + H2O (R03045, EC 4.2.1.17). Catalysed by enoyl-CoA hydratase / long-chain 3-hydroxyacyl-CoA dehydrogenase: Mtpalpha (124411013).
3. 3-Hydroxypropionyl-CoA => 3-Hydroxypropanoate. 3-Hydroxypropanoate + CoA <=> 3-Hydroxypropionyl-CoA + H2O (R03158, EC 3.1.2.4). Catalysed by 3-hydroxyisobutyryl-CoA hydrolase: Hibch (124407301).
4. 3-Hydroxypropanoate <=> 3-Oxopropanoate. 3-Hydroxypropanoate + NAD+ <=> 3-Oxopropanoate + NADH + H+ (R01608, EC 1.1.1.59). Catalysed by 3-hydroxyisobutyrate/3-hydroxypropionate dehydrogenase: 124405163.
5. 3-Oxopropanoate => Acetyl-CoA. 3-Oxopropanoate + CoA + NAD+ <=> Acetyl-CoA + CO2 + NADH + H+ (R00705, EC 1.2.1.18, 1.2.1.27). Catalysed by malonate-semialdehyde dehydrogenase (acetylating) / methylmalonate-semialdehyde dehydrogenase: 124413444. Alternatively: 3-Oxopropanoate + CoA + NADP+ <=> Acetyl-CoA + CO2 + NADPH + H+ (R00706, EC 1.2.1.18). Catalysed by malonate-semialdehyde dehydrogenase (acetylating) / methylmalonate-semialdehyde dehydrogenase: 124413444.

Further reactions
- Propanoyl-CoA <=> Propionyladenylate. Propionyladenylate + CoA <=> AMP + Propanoyl-CoA (R00926, EC 6.2.1.1, 6.2.1.17). Catalysed by acetyl-CoA synthetase: AcCoAS (124404820); propionyl-CoA synthetase: 124415071.
- Propionyladenylate <=> Propanoate. ATP + Propanoate <=> Diphosphate + Propionyladenylate (R01354, EC 6.2.1.1, 6.2.1.17). Catalysed by acetyl-CoA synthetase: AcCoAS; propionyl-CoA synthetase: 124415071.
- Thiamin diphosphate + 2-Oxobutanoate => 2-(alpha-Hydroxypropyl)thiamine diphosphate. 2-Oxobutanoate + Thiamin diphosphate <=> 2-(alpha-Hydroxypropyl)thiamine diphosphate + CO2 (R10996, EC 1.2.4.4). Catalysed by 2-oxoisovalerate dehydrogenase E1 component subunit alpha: BckdhA (124409502); 2-oxoisovalerate dehydrogenase E1 component subunit beta: BckdhB (124416450).
- 2-(alpha-Hydroxypropyl)thiamine diphosphate + Enzyme N6-(lipoyl)lysine <=> Enzyme N6-(S-propyldihydrolipoyl)lysine + Thiamin diphosphate (R10997, EC 1.2.4.4). Catalysed by 2-oxoisovalerate dehydrogenase E1 component subunit alpha: BckdhA; 2-oxoisovalerate dehydrogenase E1 component subunit beta: BckdhB.
- Enzyme N6-(S-propyldihydrolipoyl)lysine => Enzyme N6-(dihydrolipoyl)lysine + Propanoyl-CoA. Propanoyl-CoA + Enzyme N6-(dihydrolipoyl)lysine <=> CoA + Enzyme N6-(S-propyldihydrolipoyl)lysine (R10998, EC 2.3.1.168). Catalysed by 2-oxoisovalerate dehydrogenase E2 component (dihydrolipoyl transacylase): Dbct (124410777).
- Enzyme N6-(dihydrolipoyl)lysine => Enzyme N6-(lipoyl)lysine. Enzyme N6-(dihydrolipoyl)lysine + NAD+ <=> Enzyme N6-(lipoyl)lysine + NADH + H+ (R07618, EC 1.8.1.4). Catalysed by dihydrolipoyl dehydrogenase: 124410043.
- beta-Alanine <=> 3-Oxopropanoate. beta-Alanine + 2-Oxoglutarate <=> 3-Oxopropanoate + L-Glutamate (R00908, EC 2.6.1.19). Catalysed by 4-aminobutyrate aminotransferase / (S)-3-amino-2-methylpropionate transaminase: 124410426.
- Acetyl-CoA => Malonyl-CoA. ATP + Acetyl-CoA + HCO3- <=> ADP + Orthophosphate + Malonyl-CoA (R00742, EC 6.4.1.2). Catalysed by acetyl-CoA carboxylase / biotin carboxylase 1: ACC (124410021).
- (S)-Methylmalonate semialdehyde => Propanoyl-CoA. (S)-Methylmalonate semialdehyde + CoA + NAD+ <=> Propanoyl-CoA + CO2 + NADH + H+ (R00935, EC 1.2.1.27). Catalysed by malonate-semialdehyde dehydrogenase (acetylating) / methylmalonate-semialdehyde dehydrogenase: 124413444.
- Succinate <=> Succinyl-CoA. GTP + Succinate + CoA <=> GDP + Orthophosphate + Succinyl-CoA (R00432, EC 6.2.1.4). Catalysed by succinyl-CoA synthetase alpha subunit: Scsalpha1 (124409170); succinyl-CoA synthetase beta subunit: 124409056, ScsbetaA (124409099), ScsbetaG (124411165).
- 2-Hydroxybutanoic acid <=> 2-Oxobutanoate. 2-Hydroxybutanoic acid + NAD+ <=> 2-Oxobutanoate + NADH + H+ (R01000, EC 1.1.1.27). Catalysed by L-lactate dehydrogenase: 124404112, 124404250, 124404251, 124404252.

The pathway described above: Propanoate metabolism - Diprion similis
KEGG pathway dsm00640
Class: Metabolism > Carbohydrate metabolism
